Lysine biosynthesis - Saccharothrix hoggarensis
KEGG pathway shog00300
Organism: Saccharothrix hoggarensis (Prokaryotes > Bacteria > Actinomycetota > Saccharothrix)
The steps and any description are KEGG's general ones. This genome's genes are matched to them by orthology.
Only part of this genome's gene assignments is listed here.
Class: Metabolism > Amino acid metabolism

Reactions:
  2-Oxoadipate <=> L-2-Aminoadipate. L-2-Aminoadipate + 2-Oxoglutarate <=> 2-Oxoadipate + L-Glutamate (R01939, EC 2.6.1.39). Catalysed by 2-aminoadipate transaminase: ACRAKH_25610.
  2,3,4,5-Tetrahydrodipicolinate => N-Succinyl-2-L-amino-6-oxoheptanedioate. Succinyl-CoA + 2,3,4,5-Tetrahydrodipicolinate + H2O <=> CoA + N-Succinyl-2-L-amino-6-oxoheptanedioate (R04365, EC 2.3.1.117). Catalysed by 2,3,4,5-tetrahydropyridine-2,6-dicarboxylate N-succinyltransferase: dapD (ACRAKH_04205).
